MapMan bin: Protein biosynthesis > ribosome biogenesis > rRNA biosynthesis > rRNA transcription > rDNA transcriptional regulator (MAS2)
Species: Oryza alta
Database: MapMan bin assignment (PLAZA 5.0)
Identifier: 17.1.1.1.3
Parent bin: Protein biosynthesis > ribosome biogenesis > rRNA biosynthesis > rRNA transcription

Genes assigned to this bin (4):
- GWHGAZTO098145
- GWHGAZTO095549
- GWHGAZTO048927
- GWHGAZTO051739
